phaeogem Fistulifera solaris: glycolysis III (from glucose)
Organism: Fistulifera solaris
11 reactions and 125 genes.

1. enolase
   2-phospho-D-glycerate <=> phosphoenolpyruvate + H2O  (cytosol)
   Genes: (FisN_1Hu001 and FisN_14Lu182) or (FisN_17Hh295 and FisN_17Lh295)

2. pyruvate kinase
   H+ + phosphoenolpyruvate + ADP => pyruvate + ATP  (cytosol)
   Genes: (FisN_13Hh050 and FisN_13Lh050) or (FisN_14Hh001 and FisN_14Lh001 and FisN_8Lh397 and FisN_8Hh397) or (FisN_14Hh069 and FisN_14Lh069) or (FisN_17Hh080 and FisN_17Lh080)

3. probable phosphoglycerate mutase
   2-phospho-D-glycerate <=> 3-phospho-D-glycerate  (cytosol)
   Genes: (FisN_5Hh469 and FisN_5Lh469) or (FisN_17Hh279 and FisN_17Lh279) or (FisN_1Lh314 and FisN_1Hh314) or (FisN_29Lh065 and FisN_29Hh065) or (FisN_23Hh059 and FisN_23Lh059) or (FisN_24Lh049 and FisN_24Hh049) or (FisN_3Hu266) or (FisN_16Hh137 and FisN_16Lh137) or (FisN_18Lu161) or (FisN_6Lh410 and FisN_6Hh410) or (FisN_2Lh533)

4. phosphoglycerate kinase
   3-phospho-D-glycerate + ATP <=> 3-phospho-D-glyceroyl phosphate + ADP  (cytosol)
   Genes: (FisN_15Hh283 and FisN_15Lh283) or (FisN_16Hh011 and FisN_16Lh011) or (FisN_1Hh175 and FisN_1Lh175) or (FisN_1Hh688 and FisN_1Lh688) or (FisN_9Lu251) or (FisN_15Hh283 and FisN_7Hh394 and FisN_7Lh394 and FisN_15Lh283) or (FisN_7Hh394 and FisN_7Lh394)

5. glyceraldehyde 3-phosphate dehydrogenase
   D-glyceraldehyde 3-phosphate + phosphate + NAD+ <=> H+ + 3-phospho-D-glyceroyl phosphate + NADH  (cytosol)
   Genes: (FisN_8Lh128 and FisN_8Hh128) or (FisN_1Hh517 and FisN_1Lh517) or (FisN_7Hh354 and FisN_7Lh354) or (FisN_8Lu366) or (FisN_19Lh035 and FisN_19Hh035) or (FisN_29Lh013 and FisN_29Hh013) or (FisN_16Lh266 and FisN_16Hh266)

6. 2,3-bisphosphoglycerate-dependent phosphoglycerate mutase
   2-phospho-D-glycerate <=> 3-phospho-D-glycerate  (cytosol)
   Genes: (FisN_18Lu161) or (FisN_13Lh290 and FisN_13Hh291 and FisN_13Lh291 and FisN_13Hh290) or (FisN_5Hh469 and FisN_5Lh469) or (FisN_16Hh137 and FisN_16Lh137) or (FisN_17Hh279 and FisN_17Lh279) or (FisN_18Hh157 and FisN_18Lh157) or (FisN_1Lh314 and FisN_1Hh314) or (FisN_27Hh126 and FisN_27Lh126) or (FisN_24Hh106 and FisN_24Lh106) or (FisN_23Hh059 and FisN_23Lh059) or (FisN_3Hu266) or (FisN_2Lh533)

7. glucokinase
   D-glucopyranose + ATP => D-glucopyranose 6-phosphate + ADP + H+  (cytosol)
   Genes: (FisN_32Lh071 and FisN_32Hh071) or (FisN_3Hh515 and FisN_3Lh515) or (FisN_17Lh032 and FisN_17Hh032)

8. glucose-6-phosphate isomerase
   α-D-glucose 6-phosphate <=> β-D-fructofuranose 6-phosphate  (cytosol)
   Genes: (FisN_7Lh312 and FisN_7Hh312) or (FisN_1Lh246 and FisN_1Hh246) or (FisN_12Hu384 and FisN_UnNu049) or (FisN_1Lh456 and FisN_1Hh456)

9. 6-phosphofructokinase 1
   ATP + β-D-fructofuranose 6-phosphate => H+ + ADP + β-D-fructofuranose 1,6-bisphosphate  (cytosol)
   Genes: (FisN_25Hh176 and FisN_2Lh561 and FisN_2Hh561 and FisN_25Lh176 and FisN_25Lh014 and FisN_25Hh014) or (FisN_22Hh137 and FisN_22Lh137) or (FisN_13Hh380 and FisN_13Lh380) or (FisN_15Lh072 and FisN_15Hh072)

10. fructose-bisphosphate aldolase, class I
   β-D-fructofuranose 1,6-bisphosphate <=> D-glyceraldehyde 3-phosphate + glycerone phosphate  (cytosol)
   Genes: (FisN_3Lh429 and FisN_3Hh429) or (FisN_16Lh094 and FisN_16Hh094) or (FisN_3Hh223 and FisN_3Lh223) or (FisN_5Lh450 and FisN_5Hh450) or (FisN_25Hh188 and FisN_25Lh188) or (FisN_10Lh410 and FisN_10Hh410 and FisN_1Hh002 and FisN_1Lh002) or (FisN_5Lh005 and FisN_5Hh005) or (FisN_3Lh040 and FisN_3Hh040) or (FisN_10Hh165 and FisN_10Lh165) or (FisN_4Hh077) or (FisN_4Lh077)

11. triosephosphate isomerase
   D-glyceraldehyde 3-phosphate <=> glycerone phosphate  (cytosol)
   Genes: (FisN_8Lh128 and FisN_8Hh128) or (FisN_16Lh266 and FisN_16Hh266) or (FisN_29Lh013 and FisN_29Hh013) or (FisN_15Hh283 and FisN_7Hh394 and FisN_7Lh394 and FisN_15Lh283) or (FisN_13Lh283 and FisN_13Hh283) or (FisN_28Hh020 and FisN_28Lh020 and FisN_1Lh347 and FisN_11Hh034 and FisN_1Hh347 and FisN_11Hu012 and FisN_11Lh034 and FisN_11Lu013) or (FisN_1Hh688 and FisN_1Lh688)